Virion - Hepatitis viruses - Dictyostelium discoideum (cellular slime mold)
KEGG pathway ddi03272
Organism: Dictyostelium discoideum (cellular slime mold) (Eukaryotes > Protists > Amoebozoa > Dictyostelia)
Projected from a reference pathway through KEGG orthologs, so not all of it need apply to this organism.
Class: Genetic Information Processing > Information processing in viruses

[Genes]
tspA (DDB_G0269110): tetraspanin family protein [K06460]
alxA (DDB_G0275451): ALG-2 interacting protein X [K12200]
vps46 (DDB_G0267394): SNF7 family protein [K12197]
vps32 (DDB_G0275573): SNF7 family protein [K12194]
DDB_G0277133: SNF7 family protein [K15053]
vps4 (DDB_G0284347): AAA ATPase domain-containing protein [K12196]
tsg101 (DDB_G0286797): tumor susceptibility gene 101 protein [K12183]
